4-aminobutanoate degradation I

Organism: Daucus carota subsp. Sativus
Source: CarrotCyc enzyme list, placed on PMN pathways by enzyme name (computationally predicted pathway/genome database)

Identifier: PWY-6535
Synonyms: γ-amino-butyrate shunt; GABA degradation; 4-aminobutyrate degradation I; 4-aminobutanoic acid degradation I
Pathway class: 4-Aminobutanoate Degradation
Part of: GABA shunt II
Linked pathways: 4-aminobutanoate -> putrescine degradation I -> putrescine degradation II; succinate -> TCA cycle I (prokaryotic)
Evidence in the reference record: experimental

Summary (from the reference record of this pathway):
General Background 4-aminobutanoate (GABA) is the major inhibitory neurotransmitter in the mammalian brain. Recent findings suggest that GABA has a role as a signal molecule in plants as well [PMID 15003233]. In animals and plants GABA is produced by the cytosolic enzyme glutamate decarboxylase. The most common path for GABA degradation involves transamination to succinate semialdehyde, followed by oxidation to succinate. Diiferent variants of both enzymes are known. The amino-group acceptor for the transamination can be either 2-oxoglutarate (e.g. in mammalian brain [PMID 13044808]) or pyruvate (e.g. in the plant Arabidopsis thaliana ler ). Different variants of the second enzyme, succinate semialdehyde dehydrogenase, were shown to possess different cofactor requirement, for either NAD+, NADP+, or NAD(P)+. The action of glutamate decarboxylase, γ-aminobutyrate aminotransferase and succinate semialdehyde dehydrogenase, combined, defines a short pathway known as the "GABA shunt", since it can channel glutamate into the TCA cycle I (prokaryotic), bypassing two steps of that cycle. While there is no evidence for a special role for GABA in bacteria, the capabillity to degrade it exists in many strains. GABA is present in the environment as a product of plant and animal tissue decay, and many bacteria can synthesize GABA as an intermediate in the degradation of putrescine (see putrescine degradation). The first indication for a bacterial pathway for GABA degradation was found in Pseudomonas fluorescens [PMID 13654294, 13654295]. While some organisms, like Pseudomonas fluorescens, can grow on GABA as the sole carbon and nitrogen source, others, such as Bacillus subtilis, can grow on it only as a nitrogen source [PMID 8951816, 12123465]. About This Pathway This variant of the pathway includes a 2-oxoglutarate-dependent 4-aminobutyrate transaminase and an NAD+-dependent dehydrogenase. This combination of enzymes has been documented in bacteria and animals and in some plants. The transaminase found in animals and bacteria utilizes 2-oxoglutarate (e.g. in mammalian brain [PMID 13044808]). While this form of enzyme appears to be a minor form in plants, studies of ripening tomatoes have shown that in this plant 2-oxoglutarate-dependent activity is significantly higher (4200 times) than pyruvate-dependent activity [PMID 18713763]. Regarding the hydrogenase, NAD-specific variant have been studied from many bacteria, fungi, plants and animals [PMID 6995433, 18713763, 3190233].

Reaction steps:
1. 4-aminobutanoate + 2-oxoglutarate => succinate semialdehyde + L-glutamate (EC 2.6.1.19; GABATRANSAM-RXN)
   enzyme: 4-aminobutyrate aminotransferase, encoded by DCAR_001912, DCAR_029734
2. succinate semialdehyde + H2O + NAD+ => succinate + NADH + 2 H+ (EC 1.2.1.24; SUCCINATE-SEMIALDEHYDE-DEHYDROGENASE-RXN)
   enzyme: succinate semialdehyde dehydrogenase (NAD+), encoded by DCAR_017462, DCAR_032012, DCAR_004554, DCAR_000504, DCAR_028611

Genes (7): DCAR_001912, DCAR_029734, DCAR_017462, DCAR_032012, DCAR_004554, DCAR_000504, DCAR_028611
